Organism: Oryza officinalis

Inferred computationally, by protein orthology, from the curated rice pathway; names of forms and residue numbers follow that pathway's proteins.

Steps in order:

Step 1: Galactinol--sucrose galactosyltransferase
Equation: galactinol + Suc -> myo-inositol + raffinose
Takes place in: cytosol
Enzyme or catalyst: Homologues of raffinose synthase (LOC_OS01G07530.1), galactinol-sucrose galactosyltransferase activity (EC 2.4.1.82)
Where:
  galactinol = alpha-D-galactosyl-(1->3)-1D-myo-inositol
  Suc = sucrose
  Homologues of raffinose synthase (LOC_OS01G07530.1) = any of OfLcomp2946_c0_seq2, OfLcomp2946_c0_seq1
Leads to: step 2

Step 2: stachyose synthase
Equation: galactinol + raffinose -> myo-inositol + stachyose
Takes place in: cytosol
Enzyme or catalyst: Homologues of stachyose synthetase (LOC_Os07g10840), hydrolase activity, hydrolyzing O-glycosyl compounds (EC 3.2.1)
Where:
  Homologues of stachyose synthetase (LOC_Os07g10840) = any of OfLcomp3391_c0_seq2, OfLcomp3391_c0_seq1

Participating genes (4): OfLcomp2946_c0_seq1, OfLcomp2946_c0_seq2, OfLcomp3391_c0_seq1, OfLcomp3391_c0_seq2

These steps make up the pathway: Stachyose biosynthesis
Plant Reactome R-OOF-1119417; GO: stachyose biosynthetic process (GO:0033532)

Parent pathway: Carbohydrate metabolism